Complex: Predicted complex ALOX12B-ARG1-ASAH1-ECM1 and others
Organism: Homo sapiens
Complex Portal accession: CPX-24455

Components:
ALOX12B (Arachidonate 12-lipoxygenase, 12R-type, UniProt O75342)
ARG1 (Arginase-1, UniProt P05089)
HAL (Histidine ammonia-lyase, UniProt P42357)
ASAH1 (Acid ceramidase, UniProt Q13510)
ECM1 (Extracellular matrix protein 1, UniProt Q16610)

hu.MAP: huMAP3_00465.1
Evidence: machine learning method evidence used in automatic assertion (ECO:0008004)